Pathway: Adipocytokine signaling pathway - Mustela nigripes (black-footed ferret)
KEGG pathway mnp04920
Organism: Mustela nigripes (black-footed ferret) (Eukaryotes > Animals > Mammals > Carnivora)
The steps and any description are KEGG's general ones. This genome's genes are matched to them by orthology.
Class: Organismal Systems > Endocrine system

Increased adipocyte volume and number are positively correlated with leptin production, and negatively correlated with production of adiponectin. Leptin is an important regulator of energy intake and metabolic rate primarily by acting at hypothalamic nuclei. Leptin exerts its anorectic effects by modulating the levels of neuropeptides such as NPY, AGRP, and alpha-MSH. This leptin action is through the JAK kinase, STAT3 phosphorylation, and nuclear transcriptional effect. Adiponectin lowers plasma glucose and FFAs. These effects are partly accounted for by adiponectin-induced AMPK activation, which in turn stimulates skeletal muscle fatty acid oxidation and glucose uptake. Furthermore, activation of AMPK by adiponectin suppresses endogenous glucose production, concomitantly with inhibition of PEPCK and G6Pase expression. The proinflammatory cytokine TNFalpha has been implicated as a link between obesity and insulin resistance. TNFalpha interferes with early steps of insulin signaling. Several data have shown that TNFalpha inhibits IRS1 tyrosine phosphorylation by promoting its serine phosphorylation. Among the serine/threonine kinases activated by TNFalpha, JNK, mTOR and IKK have been shown to be involved in this phosphorylation.

[Interactions and regulation (reference wiring, genes placed by orthology)]
  TNF activates TNFRSF1A and TNFRSF1B.
  TNFRSF1A activates TRADD.
  TRADD activates TRAF2.
  TRAF2 indirectly activates MTOR, MAPK10/MAPK8/MAPK9 and CHUK/IKBKB/IKBKG.
  MTOR inhibits IRS1 group (IRS1, IRS2, IRS4, 132026555 [IRS3]).
  CHUK/IKBKB/IKBKG phosphorylates NFKBIB/NFKBIA/NFKBIE.
  CHUK/IKBKB/IKBKG inhibits IRS1 group by phosphorylation.
  MAPK10/MAPK8/MAPK9 inhibits IRS1 group by phosphorylation.
  TNFRSF1B activates TRAF2.
  NFKB1/RELA dissociates from NFKBIB/NFKBIA/NFKBIE.
  NFKB1/RELA induces expression of SOCS3.
  SOCS3 inhibits IRS1 group, LEPR and JAK2.
  LEPR activates JAK2.
  LEPR indirectly activates PPARA and STK11.
  JAK2 activates STAT3 and PTPN11 by phosphorylation.
  STAT3 induces expression of SOCS3, POMC and CPT1A/CPT1B/CPT1C.
  STAT3 represses expression of PPARGC1A, AGRP and NPY.
  CPT1A/CPT1B/CPT1C is linked to ACSL1 group (ACSL1, ACSL4, ACSL3, ACSL5, ACSL6, ACSBG1, 132009591 [ACSBG]) via Acyl-CoA.
  ACSL1 group is linked to Fatty acid (relation type not given).
  PPARA induces expression of CPT1A/CPT1B/CPT1C.
  PPARA is linked to Long-chain fatty acid (relation type not given).
  STK11 activates PRKAA2 group (PRKAA2, PRKAA1, PRKAB2, PRKAB1, PRKAG3, PRKAG2, PRKAG1) by phosphorylation.
  PRKAA2 group indirectly activates SLC2A4/SLC2A1.
  PRKAA2 group indirectly inhibits PCK2/PCK1 and G6PC1/G6PC3/G6PC2.
  PRKAA2 group inhibits ACACB by phosphorylation.
  ACACB is linked to CPT1A/CPT1B/CPT1C via Malonyl-CoA.
  PRKCQ activates CHUK/IKBKB/IKBKG and MAPK10/MAPK8/MAPK9.
  PRKCQ is linked to Diacylglycerol (relation type not given).
  AKT1/AKT2/AKT3 is linked to N-Acylsphingosine (relation type not given).
  CD36 is linked to Fatty acid (relation type not given).
  LEP activates LEPR.
  ADIPOQ activates ADIPOR2/ADIPOR1.
  ADIPOR2/ADIPOR1 indirectly activates PPARA.
  ADIPOR2/ADIPOR1 binds APPL1.
  Calcium cation activates CAMKK2.
  CAMKK2 activates PRKAA2 group by phosphorylation.
  RXRA/RXRB/RXRG is linked to 9-cis-Retinoic acid (relation type not given).

[Genes]
  ACSBG1 (131998951): long-chain-fatty-acid--CoA ligase ACSBG1 isoform X1 [K15013; EC 6.2.1.3]
  PCK2 (131999826): phosphoenolpyruvate carboxykinase [GTP], mitochondrial [K01596; EC 4.1.1.32]
  NFKBIA (131999888): NF-kappa-B inhibitor alpha [K04734]
  AKT1 (132000311): RAC-alpha serine/threonine-protein kinase [K04456; EC 2.7.11.1]
  SLC2A1 (132000707): solute carrier family 2, facilitated glucose transporter member 1 [K07299]
  PRKAA2 (132000924): 5'-AMP-activated protein kinase catalytic subunit alpha-2 isoform X1 [K07198; EC 2.7.11.31]
  LEPR (132000975): leptin receptor isoform X1 [K05062]
  MAPK10 (132001060): mitogen-activated protein kinase 10 isoform X1 [K04440; EC 2.7.11.24]
  MTOR (132001170): serine/threonine-protein kinase mTOR [K07203; EC 2.7.11.1]
  TNFRSF1B (132001283): tumor necrosis factor receptor superfamily member 1B isoform X1 [K05141]
  PRKAB2 (132001391): 5'-AMP-activated protein kinase subunit beta-2 isoform X1 [K07199]
  NFKB1 (132001757): nuclear factor NF-kappa-B p105 subunit isoform X1 [K02580]
  IRS2 (132002951): insulin receptor substrate 2 isoform X1 [K07187]
  G6PC1 (132003303): glucose-6-phosphatase catalytic subunit 1 isoform X1 [K01084; EC 3.1.3.9]
  SLC2A4 (132003514): solute carrier family 2, facilitated glucose transporter member 4 [K07191]
  SOCS3 (132003545): suppressor of cytokine signaling 3 [K04696]
  G6PC3 (132003680): glucose-6-phosphatase 3 isoform X1 [K01084; EC 3.1.3.9]
  STAT3 (132004114): signal transducer and activator of transcription 3 [K04692]
  CPT1C (132004879): carnitine O-palmitoyltransferase 1, brain isoform [K19524; EC 2.3.1.21]
  PPARGC1A (132005034): peroxisome proliferator-activated receptor gamma coactivator 1-alpha isoform X1 [K07202]
  NFKBIB (132005204): NF-kappa-B inhibitor beta isoform X1 [K02581]
  AGRP (132005586): agouti-related protein [K05231]
  AKT2 (132005674): RAC-beta serine/threonine-protein kinase isoform X1 [K04456; EC 2.7.11.1]
  TRADD (132006073): tumor necrosis factor receptor type 1-associated DEATH domain protein isoform X1 [K03171]
  ACSL1 (132006511): long-chain-fatty-acid--CoA ligase 1 isoform X1 [K01897; EC 6.2.1.3]
  IKBKB (132006530): inhibitor of nuclear factor kappa-B kinase subunit beta isoform X1 [K07209; EC 2.7.11.10]
  IKBKG (132006829): NF-kappa-B essential modulator isoform X1 [K07210]
  IRS4 (132007037): insulin receptor substrate 4 [K17446]
  ACSL4 (132007761): long-chain-fatty-acid--CoA ligase 4 isoform X1 [K01897; EC 6.2.1.3]
  132009591: long-chain-fatty-acid--CoA ligase ACSBG2-like [K15013; EC 6.2.1.3]
  ADIPOQ (132010054): adiponectin [K07296]
  STK11 (132010698): serine/threonine-protein kinase STK11 isoform X1 [K07298; EC 2.7.11.1]
  APPL1 (132011442): DCC-interacting protein 13-alpha [K08733]
  PRKAG3 (132012883): 5'-AMP-activated protein kinase subunit gamma-3 isoform X1 [K07200]
  G6PC2 (132012988): glucose-6-phosphatase 2 isoform X1 [K01084; EC 3.1.3.9]
  ACSL3 (132013595): fatty acid CoA ligase Acsl3 [K01897; EC 6.2.1.3]
  IRS1 (132013605): insulin receptor substrate 1 [K16172]
  LEP (132014942): leptin [K05424]
  NPY (132015015): pro-neuropeptide Y [K05232]
  PRKAG2 (132015550): 5'-AMP-activated protein kinase subunit gamma-2 isoform X1 [K07200]
  CD36 (132015992): platelet glycoprotein 4 [K06259]
  MAPK8 (132016577): mitogen-activated protein kinase 8 isoform X1 [K04440; EC 2.7.11.24]
  CHUK (132016695): inhibitor of nuclear factor kappa-B kinase subunit alpha isoform X1 [K04467; EC 2.7.11.10]
  ACSL5 (132016782): long-chain-fatty-acid--CoA ligase 5 isoform X1 [K01897; EC 6.2.1.3]
  TNF (132017188): tumor necrosis factor isoform X1 [K03156]
  CPT1A (132017587): carnitine O-palmitoyltransferase 1, liver isoform isoform X1 [K08765; EC 2.3.1.21]
  RXRB (132017868): retinoic acid receptor RXR-beta isoform X1 [K08525]
  NFKBIE (132018011): NF-kappa-B inhibitor epsilon [K05872]
  RELA (132018657): transcription factor p65 [K04735]
  CPT1B (132019068): carnitine O-palmitoyltransferase 1, muscle isoform [K19523; EC 2.3.1.21]
  PPARA (132019116): peroxisome proliferator-activated receptor alpha isoform X1 [K07294]
  PRKAG1 (132019639): 5'-AMP-activated protein kinase subunit gamma-1 isoform X1 [K07200]
  TNFRSF1A (132019939): tumor necrosis factor receptor superfamily member 1A [K03158]
  ADIPOR2 (132019985): adiponectin receptor protein 2 [K07297]
  PRKCQ (132020038): protein kinase C theta type isoform X1 [K18052; EC 2.7.11.13]
  PCK1 (132022051): phosphoenolpyruvate carboxykinase, cytosolic [GTP] [K01596; EC 4.1.1.32]
  POMC (132022244): pro-opiomelanocortin [K05228]
  CAMKK2 (132023135): calcium/calmodulin-dependent protein kinase kinase 2 isoform X1 [K07359; EC 2.7.11.17]
  PTPN11 (132023174): tyrosine-protein phosphatase non-receptor type 11 isoform X1 [K07293; EC 3.1.3.48]
  PRKAB1 (132023220): 5'-AMP-activated protein kinase subunit beta-1 [K07199]
  ACACB (132023261): acetyl-CoA carboxylase 2 isoform X1 [K01946; EC 6.4.1.2, 6.3.4.14, 2.1.3.15]
  TRAF2 (132024227): TNF receptor-associated factor 2 isoform X1 [K03173; EC 2.3.2.27]
  RXRA (132024263): retinoic acid receptor RXR-alpha isoform X1 [K08524]
  JAK2 (132024863): tyrosine-protein kinase JAK2 [K04447; EC 2.7.10.2]
  AKT3 (132025379): RAC-gamma serine/threonine-protein kinase [K04456; EC 2.7.11.1]
  ADIPOR1 (132025621): adiponectin receptor protein 1 [K07297]
  RXRG (132025734): retinoic acid receptor RXR-gamma isoform X1 [K08526]
  132026555: insulin receptor substrate 3 [K17445]
  MAPK9 (132027429): mitogen-activated protein kinase 9 isoform X1 [K04440; EC 2.7.11.24]
  PRKAA1 (132028269): 5'-AMP-activated protein kinase catalytic subunit alpha-1 isoform X1 [K07198; EC 2.7.11.31]
  ACSL6 (132028492): long-chain-fatty-acid--CoA ligase 6 isoform X1 [K01897; EC 6.2.1.3]

[Compounds on the reference map, across all species]
Acyl-CoA; Calcium cation; Malonyl-CoA; Fatty acid; Diacylglycerol; N-Acylsphingosine; Long-chain fatty acid; 9-cis-Retinoic acid

[Related pathways]
  MAPK signaling pathway; Insulin signaling pathway
